7-cyano-7-deazaguanine biosynthesis in Streptococcus equinus ATCC 700338

Class: Purine metabolism. Proteins placed by automatic annotation (unreviewed entries).

Member: 6-carboxytetrahydropterin synthase (EC 4.1.2.50). Genes: queD (HMPREF9319_1198, E0PEC5)
  7,8-dihydroneopterin 3'-triphosphate + H2O = 6-carboxy-5,6,7,8-tetrahydropterin + triphosphate + acetaldehyde + 2 H(+) [RHEA:27966]
Member: 7-cyano-7-deazaguanine synthase (EC 6.3.4.20). Genes: exsB (HMPREF9319_1199, E0PEC6)
  7-carboxy-7-carbaguanine + NH4(+) + 2 ATP = 7-cyano-7-carbaguanine + 2 AMP + 2 diphosphate + 2 H(+) [RHEA:27982]
